Protein translocation > peroxisome > importomer translocation system > cargo-receptor docking complex
Chara braunii, MapMan bin assignment (PLAZA 5.0)

Identifier: 23.4.1.2
Parent bin: Protein translocation > peroxisome > importomer translocation system
Child terms with annotated genes: Protein translocation > peroxisome > importomer translocation system > cargo-receptor docking complex > component Pex13 (2); Protein translocation > peroxisome > importomer translocation system > cargo-receptor docking complex > component Pex14 (4)

Protein translocation > peroxisome > importomer translocation system > cargo-receptor docking complex > component Pex13 (2):
CBR_g38951, CBR_g50337

Protein translocation > peroxisome > importomer translocation system > cargo-receptor docking complex > component Pex14 (4):
CBR_g10793 CBR_g10797 CBR_g3506 CBR_g3508
